A KEGG organism pathway
Organism: Citrobacter amalonaticus Y19 (Prokaryotes > Bacteria > Enterobacteria > Citrobacter)
Derived from the reference map by orthology, which does not show that the pathway is active here.

## Reaction sequence 1
1) Acetyl-CoA + Oxaloacetate <=> Citrate. Citrate + CoA <=> Acetyl-CoA + H2O + Oxaloacetate (R00351, EC 2.3.3.1). Catalysed by citrate synthase: gltA (F384_03160).
2) Citrate <=> Isocitrate. Citrate <=> cis-Aconitate + H2O (R01325, EC 4.2.1.3). Catalysed by aconitate hydratase: F384_08015; aconitate hydratase 2 / 2-methylisocitrate dehydratase: F384_00600. Then: Isocitrate <=> cis-Aconitate + H2O (R01900, EC 4.2.1.3). Catalysed by aconitate hydratase: F384_08015; aconitate hydratase 2 / 2-methylisocitrate dehydratase: F384_00600. Alternatively: Citrate <=> Isocitrate (R01324, EC 4.2.1.3). Catalysed by aconitate hydratase: F384_08015; aconitate hydratase 2 / 2-methylisocitrate dehydratase: F384_00600.
3) Isocitrate => 2-Oxoglutarate. Isocitrate + NADP+ <=> Oxalosuccinate + NADPH + H+ (R01899, EC 1.1.1.42). Catalysed by isocitrate dehydrogenase: F384_05630. Then: Oxalosuccinate <=> 2-Oxoglutarate + CO2 (R00268, EC 1.1.1.42). Catalysed by isocitrate dehydrogenase: F384_05630. Alternatively: Isocitrate + NADP+ <=> 2-Oxoglutarate + CO2 + NADPH + H+ (R00267, EC 1.1.1.42). Catalysed by isocitrate dehydrogenase: F384_05630.
4) 2-Oxoglutarate + Enzyme N6-(lipoyl)lysine => [Dihydrolipoyllysine-residue succinyltransferase] S-succinyldihydrolipoyllysine. 2-Oxoglutarate + Thiamin diphosphate <=> 3-Carboxy-1-hydroxypropyl-ThPP + CO2 (R00621, EC 1.2.4.2). Catalysed by 2-oxoglutarate dehydrogenase E1 component: F384_03185. Then: 3-Carboxy-1-hydroxypropyl-ThPP + Enzyme N6-(lipoyl)lysine <=> [Dihydrolipoyllysine-residue succinyltransferase] S-succinyldihydrolipoyllysine + Thiamin diphosphate (R03316, EC 1.2.4.2). Catalysed by 2-oxoglutarate dehydrogenase E1 component: F384_03185. Alternatively: 2-Oxoglutarate + Enzyme N6-(lipoyl)lysine <=> [Dihydrolipoyllysine-residue succinyltransferase] S-succinyldihydrolipoyllysine + CO2 (R01700, EC 1.2.4.2). Catalysed by 2-oxoglutarate dehydrogenase E1 component: F384_03185.
5) [Dihydrolipoyllysine-residue succinyltransferase] S-succinyldihydrolipoyllysine <=> Succinyl-CoA + Enzyme N6-(dihydrolipoyl)lysine. Succinyl-CoA + Enzyme N6-(dihydrolipoyl)lysine <=> CoA + [Dihydrolipoyllysine-residue succinyltransferase] S-succinyldihydrolipoyllysine (R02570, EC 2.3.1.61). Catalysed by 2-oxoglutarate dehydrogenase E2 component (dihydrolipoamide succinyltransferase): F384_03190.
6) Enzyme N6-(dihydrolipoyl)lysine <=> Enzyme N6-(lipoyl)lysine. Enzyme N6-(dihydrolipoyl)lysine + NAD+ <=> Enzyme N6-(lipoyl)lysine + NADH + H+ (R07618, EC 1.8.1.4). Catalysed by dihydrolipoyl dehydrogenase: F384_00585.
7) Succinyl-CoA <=> Succinate. ATP + Succinate + CoA <=> ADP + Orthophosphate + Succinyl-CoA (R00405, EC 6.2.1.5). Catalysed by succinyl-CoA synthetase alpha subunit: F384_03200; succinyl-CoA synthetase beta subunit: sucC (F384_03195).
8) Succinate <=> Fumarate. Quinone + Succinate <=> Hydroquinone + Fumarate (R02164, EC 1.3.5.1). Catalysed by succinate dehydrogenase flavoprotein subunit: sdhA (F384_03175); succinate dehydrogenase iron-sulfur subunit: sdhB (F384_03180); succinate dehydrogenase cytochrome b subunit: sdhC (F384_03165); succinate dehydrogenase membrane anchor subunit: sdhD (F384_03170); succinate dehydrogenase flavoprotein subunit: F384_23920; succinate dehydrogenase iron-sulfur subunit: F384_23915; succinate dehydrogenase subunit C: F384_23910; succinate dehydrogenase subunit D: F384_23905.
9) Fumarate <=> (S)-Malate. (S)-Malate <=> Fumarate + H2O (R01082, EC 4.2.1.2). Catalysed by fumarate hydratase D: F384_27235, F384_06305; fumarate hydratase, class I: F384_22960, F384_06630, F384_03265; fumarate hydratase, class II: fumC (F384_06635); fumarate hydratase E: F384_25960.
10) (S)-Malate => Oxaloacetate. (S)-Malate + NAD+ <=> Oxaloacetate + NADH + H+ (R00342, EC 1.1.1.37). Catalysed by malate dehydrogenase: F384_17770. Alternatively: (S)-Malate + Quinone <=> Oxaloacetate + Hydroquinone (R00361, EC 1.1.5.4). Catalysed by malate dehydrogenase (quinone): F384_11855.

## Reaction sequence 2
1) Pyruvate + Thiamin diphosphate => 2-(alpha-Hydroxyethyl)thiamine diphosphate. Pyruvate + Thiamin diphosphate <=> 2-(alpha-Hydroxyethyl)thiamine diphosphate + CO2 (R00014, EC 1.2.4.1). Catalysed by pyruvate dehydrogenase E1 component: aceE (F384_00575).
2) 2-(alpha-Hydroxyethyl)thiamine diphosphate + Enzyme N6-(lipoyl)lysine <=> [Dihydrolipoyllysine-residue acetyltransferase] S-acetyldihydrolipoyllysine + Thiamin diphosphate (R03270, EC 1.2.4.1). Catalysed by pyruvate dehydrogenase E1 component: aceE.
3) [Dihydrolipoyllysine-residue acetyltransferase] S-acetyldihydrolipoyllysine <=> Acetyl-CoA + Enzyme N6-(dihydrolipoyl)lysine. Acetyl-CoA + Enzyme N6-(dihydrolipoyl)lysine <=> CoA + [Dihydrolipoyllysine-residue acetyltransferase] S-acetyldihydrolipoyllysine (R02569, EC 2.3.1.12). Catalysed by pyruvate dehydrogenase E2 component (dihydrolipoyllysine-residue acetyltransferase): aceF (F384_00580).
- Alternative to steps 1-3: Pyruvate => Acetyl-CoA. Pyruvate + CoA + NAD+ <=> Acetyl-CoA + CO2 + NADH + H+ (R00209, EC 1.2.1.104). Catalysed by pyruvate dehydrogenase E1 component: aceE; dihydrolipoyl dehydrogenase: F384_00585; pyruvate dehydrogenase E2 component (dihydrolipoyllysine-residue acetyltransferase): aceF. Alternatively: 2 Reduced ferredoxin + Acetyl-CoA + CO2 + 2 H+ <=> 2 Oxidized ferredoxin + Pyruvate + CoA (R01196, EC 1.2.7.1). Catalysed by pyruvate-ferredoxin/flavodoxin oxidoreductase: F384_07670. Alternatively: Pyruvate + CoA + Oxidized flavodoxin <=> Acetyl-CoA + CO2 + Reduced flavodoxin (R10866, EC 1.2.8.1). Catalysed by pyruvate-ferredoxin/flavodoxin oxidoreductase: F384_07670.
4) Enzyme N6-(dihydrolipoyl)lysine <=> Enzyme N6-(lipoyl)lysine. Reaction R07618 (F384_00585), as in step 6 of reaction sequence 1.

## Further reactions
- Oxaloacetate => Phosphoenolpyruvate. ATP + Oxaloacetate <=> ADP + Phosphoenolpyruvate + CO2 (R00341, EC 4.1.1.49). Catalysed by phosphoenolpyruvate carboxykinase (ATP): F384_18475.

Name of this pathway: Citrate cycle (TCA cycle) - Citrobacter amalonaticus Y19
KEGG pathway cama00020
Class: Metabolism > Carbohydrate metabolism

## Modules complete in this genome
- Citrate cycle, first carbon oxidation, oxaloacetate => 2-oxoglutarate (M00010)
- Citrate cycle, second carbon oxidation, 2-oxoglutarate => oxaloacetate (M00011)
- Gluconeogenesis, oxaloacetate => fructose-6P (M00003)
- Citrate cycle (TCA cycle, Krebs cycle) (M00009)
- Pyruvate oxidation, pyruvate => acetyl-CoA (M00307)
- Methylcitrate cycle (M00982)
